Oxidative Phosphorylation in Acidithrix ferrooxidans Py F3
Subsystem of EMBL GEMs Acidithrix ferrooxidans Py F3, a genome-scale metabolic model of Acidithrix ferrooxidans Py F3. It holds 9 reactions and 15 genes.
The model file names no subsystems; reactions are grouped by the subsystem or pathway that their identifiers have in BiGG, VMH, KEGG or MetaCyc, so a group may be only a fragment of its pathway.

1. L-Lactate dehydrogenase (ubiquinone), EC 1.1.2.3
   L-Lactate + Ubiquinone-8 => Pyruvate + Ubiquinol-8  (cytosol)
   Genes: WP_052607072.1 or WP_082058493.1 or (WP_052606491.1 and WP_052606492.1 and WP_052606493.1)

2. L-Lactate dehydrogenase (menaquinone), EC 1.1.2.3
   L-Lactate + Menaquinone 8 => Menaquinol 8 + Pyruvate  (cytosol)
   Genes: WP_052607072.1 or WP_082058493.1 or (WP_052606491.1 and WP_052606492.1 and WP_052606493.1)

3. NADH dehydrogenase (menaquinone-8 & 0 protons)
   H+ + Menaquinone 8 + NADH => Menaquinol 8 + NAD+  (cytosol)
   Genes: WP_082058670.1

4. NADH dehydrogenase (ubiquinone-8 )
   H+ + NADH + Ubiquinone-8 => NAD+ + Ubiquinol-8  (cytosol)
   Genes: WP_082058670.1

5. NADH dehydrogenase (demethylmenaquinone-8 & 0 protons)
   2-Demethylmenaquinone 8 + H+ + NADH => 2-Demethylmenaquinol 8 + NAD+  (cytosol)
   Genes: WP_082058670.1

6. QRr
   H+ + NADPH + Ubiquinone => NADP+ + Ubiquinol  (cytosol)
   Genes: WP_052605137.1

7. Thioredoxin reductase (NADPH), EC 1.8.1.9
   H+ + NADPH + Oxidized thioredoxin => NADP+ + Reduced thioredoxin  (cytosol)
   Genes: WP_052606095.1 or WP_052606526.1 or WP_082058479.1 or (WP_052606095.1 and WP_052606098.1) or (WP_052606095.1 and WP_052606526.1) or (WP_052606095.1 and WP_052606735.1)

8. CYO1a
   2 H+ [cytosol] + 2 Ferricytochrome c [cytosol] + Ubiquinol [cytosol] => 2 H+ [extracellular space] + 2 Ferrocytochrome c C42H53FeN8O6S2 [cytosol] + Ubiquinone [cytosol]
   Genes: WP_052604886.1 and WP_052604887.1 and WP_052604888.1

9. CYO1b
   0.5 O2 + 2 Ferrocytochrome c C42H53FeN8O6S2 => H2O + 2 Ferricytochrome c  (cytosol)

Genes: WP_052604886.1, WP_052604887.1, WP_052604888.1, WP_052607072.1, WP_082058493.1, WP_052606491.1, WP_052606492.1, WP_052606493.1, WP_082058670.1, WP_052605137.1, WP_052606095.1, WP_052606526.1, WP_082058479.1, WP_052606098.1, WP_052606735.1